A KEGG organism pathway
Organism: Moritella marina (Prokaryotes > Bacteria > other Gammaproteobacteria > Moritella)
Genes are placed on KEGG's reference pathway by orthology. The organism may not use every step.

Reaction sequence 1 (genes listed for only part of it):
Step 1: L-Tyrosine <=> 3-(4-Hydroxyphenyl)pyruvate. L-Tyrosine + 2-Oxoglutarate <=> 3-(4-Hydroxyphenyl)pyruvate + L-Glutamate (R00734, EC 2.6.1.57, 2.6.1.9). Catalysed by histidinol-phosphate aminotransferase: FR932_04860, hisC (FR932_06510); aromatic-amino-acid transaminase: FR932_04680.
Step 2: 3-(4-Hydroxyphenyl)pyruvate => Homogentisate. 3-(4-Hydroxyphenyl)pyruvate + Oxygen <=> Homogentisate + CO2 (R02521, EC 1.13.11.27). Catalysed by 4-hydroxyphenylpyruvate dioxygenase: hppD (FR932_17030).
Step 3: Homogentisate => 4-Maleylacetoacetate. Homogentisate + Oxygen <=> 4-Maleylacetoacetate (R02519, EC 1.13.11.5). Catalysed by homogentisate 1,2-dioxygenase: FR932_17035.
Step 4: 4-Maleylacetoacetate => 4-Fumarylacetoacetate. Reaction R03181. No gene is listed for this step.
Step 5: 4-Fumarylacetoacetate => Acetoacetate + Fumarate. Acetoacetate + Fumarate <=> 4-Fumarylacetoacetate + H2O (R01364, EC 3.7.1.2). Catalysed by fumarylacetoacetate (FAA) hydrolase: FR932_17040.

Further reactions:
- Succinate semialdehyde => Succinate. Succinate semialdehyde + NAD+ + H2O <=> Succinate + NADH + H+ (R00713, EC 1.2.1.16). Catalysed by succinate-semialdehyde dehydrogenase / glutarate-semialdehyde dehydrogenase: FR932_12765.
- Succinate semialdehyde => Succinate. Succinate semialdehyde + NADP+ + H2O <=> Succinate + NADPH + H+ (R00714, EC 1.2.1.16, 1.2.1.79). Catalysed by succinate-semialdehyde dehydrogenase / glutarate-semialdehyde dehydrogenase: FR932_12765.
- 3,4-Dihydroxyphenylethyleneglycol <=> 3,4-Dihydroxymandelaldehyde. 3,4-Dihydroxyphenylethyleneglycol + NAD+ <=> 3,4-Dihydroxymandelaldehyde + NADH + H+ (R04880, EC 1.1.1.1). Catalysed by S-(hydroxymethyl)glutathione dehydrogenase / alcohol dehydrogenase: FR932_17170, FR932_16850; acetaldehyde dehydrogenase / alcohol dehydrogenase: adhE (FR932_02865); alcohol dehydrogenase: yiaY (FR932_14035).

Compounds on the reference map, across all species:
Pyruvate; Succinate; L-Tyrosine; Fumarate; Phenol; Acetoacetate; Succinate semialdehyde; 3,4-Dihydroxy-L-phenylalanine; Tyramine; Hydroquinone; Homogentisate; L-Noradrenaline; 2,5-Dihydroxybenzoate; 4-Hydroxyphenylacetate; L-Adrenaline; 4-Coumarate; Dopaquinone; 4-Maleylacetoacetate; 3,5-Diiodo-L-tyrosine; 4-Fumarylacetoacetate; 3,4-Dihydroxyphenylacetate; 3-(4-Hydroxyphenyl)pyruvate; Maleic acid; L-Dopachrome; Thyroxine; Rosmarinate; Maleylpyruvate; N-Methyltyramine; Triiodothyronine; 3-Fumarylpyruvate; 3-Iodo-L-tyrosine; 2-Oxohept-3-enedioate; 4-Chlorophenylacetate; Dopamine; 4-Hydroxyphenylacetaldehyde; (R)-3-(4-Hydroxyphenyl)lactate; 3,4-Dihydroxyphenylacetaldehyde; 3-(3,4-Dihydroxyphenyl)pyruvate; 5-Carboxy-2-oxohept-3-enedioate; 5,6-Dihydroxyindole-2-carboxylate; 5-Carboxymethyl-2-hydroxymuconate; 3-Amino-3-(4-hydroxyphenyl)propanoate; 2-Hydroxy-5-carboxymethylmuconate semialdehyde; 4-(L-Alanin-3-yl)-2-hydroxy-cis,cis-muconate 6-semialdehyde; 5-(L-Alanin-3-yl)-2-hydroxy-cis,cis-muconate 6-semialdehyde; 4-Hydroxyphenylacetyl-CoA; 2-Hydroxy-3-(4-hydroxyphenyl)propenoate; 3,4-Dihydroxyphenylethyleneglycol; 3,4-Dihydroxymandelaldehyde; 5,6-Dihydroxyindole; Indole-5,6-quinone; 3,4-Dihydroxymandelate; 3-Methoxy-4-hydroxyphenylacetaldehyde; Homovanillate; 3-Methoxy-4-hydroxyphenylglycolaldehyde; 3-Methoxy-4-hydroxymandelate; Gentisate aldehyde; 3-Methoxytyramine; L-Metanephrine; L-Normetanephrine; 3-Hydroxyphenylacetate; 3-Methoxy-4-hydroxyphenylethyleneglycol; 4-Hydroxyphenylacetylglutamic acid; p-Hydroxyphenylacetylglycine; 2-Hydroxyhepta-2,4-dienedioate; 2-Carboxy-2,3-dihydro-5,6-dihydroxyindole; 4-Hydroxyphenylethanol; Salidroside; Stizolobate; Stizolobinate; Hordenine; 2,4-Dihydroxyhept-2-enedioate; 3,4-Dihydroxyphenylpropanoate; Cysteinyldopa; Phaeomelanin; Eumelanin; 5,6-Indolequinone-2-carboxylic acid; (R)-3-(3,4-Dihydroxyphenyl)lactate

Name of this pathway: Tyrosine metabolism - Moritella marina
KEGG pathway mmaa00350
Class: Metabolism > Amino acid metabolism

Related pathways:
- Citrate cycle (TCA cycle); Phenylalanine metabolism; Phenylalanine, tyrosine and tryptophan biosynthesis; Pyruvate metabolism; Butanoate metabolism
